Glycine biosynthesis in Candidatus Methanodesulfokora washburnensis

Class: Amino-acid biosynthesis. Proteins placed by automatic annotation (unreviewed entries).

Other members. Genes: glyA (D6D85_11050, A0A3R9PDB4)
